UMP biosynthesis via salvage pathway in Bergeyella zoohelcum ATCC 43767

Class: Pyrimidine metabolism. Proteins placed by automatic annotation (unreviewed entries).

Sub-pathway: UMP from uridine
Step 1 of 1: uridine/cytidine kinase (EC 2.7.1.48). Genes: HMPREF9699_01754 (K1LFL0)
  cytidine + ATP = CMP + ADP + H(+) [RHEA:24674]
  uridine + ATP = UMP + ADP + H(+) [RHEA:16825]
